RNA processing > organelle machinery > ribonuclease activities
Acer truncatum, MapMan bin assignment (PLAZA 5.0)

Identifier: 16.11.1
Parent bin: RNA processing > organelle machinery
Child terms with annotated genes: RNA processing > organelle machinery > ribonuclease activities > polynucleotide phosphorylase (PNP) (3); RNA processing > organelle machinery > ribonuclease activities > exoribonuclease (RNase R) (1); RNA processing > organelle machinery > ribonuclease activities > endoribonuclease (RNase E) (1); RNA processing > organelle machinery > ribonuclease activities > exo-/endoribonuclease (RNase J) (1); RNA processing > organelle machinery > ribonuclease activities > endoribonuclease (CSP41) (2); RNA processing > organelle machinery > ribonuclease activities > exoribonuclease (ERIL) (1); RNA processing > organelle machinery > ribonuclease activities > endoribonuclease (RNC3/4) (2); RNA processing > organelle machinery > ribonuclease activities > endoribonuclease (YbeY) (1)

RNA processing > organelle machinery > ribonuclease activities > polynucleotide phosphorylase (PNP) (3):
- Atru.chr2.1516
- Atru.chr6.2348
- Atru.chr2.1517

RNA processing > organelle machinery > ribonuclease activities > exoribonuclease (RNase R) (1):
- Atru.chr8.1984

RNA processing > organelle machinery > ribonuclease activities > endoribonuclease (RNase E) (1):
Atru.chr6.3429

RNA processing > organelle machinery > ribonuclease activities > exo-/endoribonuclease (RNase J) (1):
- Atru.chr9.1079

RNA processing > organelle machinery > ribonuclease activities > endoribonuclease (CSP41) (2):
Atru.chr2.231, Atru.chr5.1437

RNA processing > organelle machinery > ribonuclease activities > exoribonuclease (ERIL) (1):
Atru.chr2.2388

RNA processing > organelle machinery > ribonuclease activities > endoribonuclease (RNC3/4) (2):
- Atru.chr1.3683
- Atru.chr1.3688

RNA processing > organelle machinery > ribonuclease activities > endoribonuclease (YbeY) (1):
- Atru.chr7.2050
